Ftl1l2
Organism: Rattus norvegicus (translated from human by orthology)
Identifier: F1M5T1

Regulation collected from pathway and interaction resources:
1. Map3k12 acts on Ftl1l2 [HPRD, PhosphoPoint, SPIKE; PMID 16169070]
2. Nfe2l2 (Nuclear factor erythroid 2-related factor 2) acts on Ftl1l2 [SPIKE; PMID 16217041]
3. Signalling regulators without a cited paper, each activates Ftl1l2: A0A8I6G5P0, Eif1, Eif1-ps8, Eif1a, Eif1ax, Eif5, Eif5b, Eif6, Rps6kb1 [Wang]
4. Binding partners, no direction known: A0A8I5ZMC0 [HINT, HPRD, IntAct, SPIKE; PMID 25910212, 33961781, 11591653, 16169070, 16189514, 21516116, 25416956, 31515488]; A6IK16 [IntAct, Lit-BM-17; PMID 23275563, 32814053]; B2DBD9 [HPRD, SPIKE; PMID 16169070]; Fth1-ps5 [HINT, HPRD, IntAct, SPIKE; PMID 25910212, 33961781, 11591653, 16169070, 16189514, 21516116, 25416956, 31515488]; Ftl1l2 [HINT, HPRD, IntAct, Lit-BM-17; PMID 16790936, 19923220, 20159981, 25502805, 25910212, 33135680, 11591653, 16169070, 16189514, 25416956, 31515488]; Mphosph6 [HPRD, SPIKE; PMID 15231747, 16189514]; Nampt [Lit-BM-17, SPIKE; PMID 18486613]; Ptn [HPRD, SPIKE; PMID 16169070, 16713569]; Sdcbp [HINT, HuRI, IntAct; PMID 33961781, 25416956, 32296183]; Smad9 [HPRD, SPIKE; PMID 15231748, 16189514]; Taf10 [HPRD, SPIKE; PMID 16169070]